UDP-alpha-D-glucuronate biosynthesis in Bythopirellula polymerisocia

Class: Nucleotide-sugar biosynthesis. Proteins placed by automatic annotation (unreviewed entries).

Sub-pathway: UDP-alpha-D-glucuronate from UDP-alpha-D-glucose
Step 1 of 1: UDP-glucose 6-dehydrogenase (EC 1.1.1.22). Genes: tuaD (Pla144_11300, A0A5C6D3A9)
  UDP-alpha-D-glucose + 2 NAD(+) + H2O = UDP-alpha-D-glucuronate + 2 NADH + 3 H(+) [RHEA:23596]
